S-adenosyl-L-methionine biosynthesis in Companilactobacillus halodurans

Class: Amino-acid biosynthesis. Proteins placed by automatic annotation (unreviewed entries).

Sub-pathway: S-adenosyl-L-methionine from L-methionine
Step 1 of 1: methionine adenosyltransferase (EC 2.5.1.6). Genes: metK (FHL05_00195, A0A5P0ZTT2)
  L-methionine + ATP + H2O = S-adenosyl-L-methionine + phosphate + diphosphate [RHEA:21080]
